# Lipid metabolism > galactolipid and sulfolipid biosynthesis

Organism: Marchantia polymorpha
Source: MapMan bin assignment (PLAZA 5.0)

Lipid metabolism > galactolipid and sulfolipid biosynthesis > phosphatidate phosphatase (1):
Mapoly0089s0039

Lipid metabolism > galactolipid and sulfolipid biosynthesis > monogalactosyldiacylglycerol synthase (MGD) (1):
- Mapoly0023s0061

Lipid metabolism > galactolipid and sulfolipid biosynthesis > digalactosyldiacylglycerol synthase (DGD) (1):
Mapoly0092s0015

Lipid metabolism > galactolipid and sulfolipid biosynthesis > galactolipid galactosyltransferase (SFR2) (2):
Mapoly0094s0053, Mapoly0082s0065

Lipid metabolism > galactolipid and sulfolipid biosynthesis > plastidial UDP-glucose pyrophosphorylase (1):
Mapoly0007s0127

Lipid metabolism > galactolipid and sulfolipid biosynthesis > UDP-sulfoquinovose synthase (1):
Mapoly0010s0049

Lipid metabolism > galactolipid and sulfolipid biosynthesis > UDP-sulfoquinovose:DAG sulfoquinovosyltransferase (1):
- Mapoly0129s0040

Identifier: 5.3
Parent bin: Lipid metabolism
Child terms with annotated genes: Lipid metabolism > galactolipid and sulfolipid biosynthesis > phosphatidate phosphatase (1); Lipid metabolism > galactolipid and sulfolipid biosynthesis > monogalactosyldiacylglycerol synthase (MGD) (1); Lipid metabolism > galactolipid and sulfolipid biosynthesis > digalactosyldiacylglycerol synthase (DGD) (1); Lipid metabolism > galactolipid and sulfolipid biosynthesis > galactolipid galactosyltransferase (SFR2) (2); Lipid metabolism > galactolipid and sulfolipid biosynthesis > plastidial UDP-glucose pyrophosphorylase (1); Lipid metabolism > galactolipid and sulfolipid biosynthesis > UDP-sulfoquinovose synthase (1); Lipid metabolism > galactolipid and sulfolipid biosynthesis > UDP-sulfoquinovose:DAG sulfoquinovosyltransferase (1)
